Pathway: beta-Alanine metabolism - Methanobrevibacter sp. YE315
KEGG pathway meye00410
Organism: Methanobrevibacter sp. YE315 (Prokaryotes > Archaea > Methanobacteriota > Methanobrevibacter)
Derived from the reference map by orthology, which does not show that the pathway is active here.
Class: Metabolism > Metabolism of other amino acids

[Reactions]
  beta-Alanine => D-4'-Phosphopantothenate. ATP + (R)-4-Phosphopantoate + beta-Alanine <=> AMP + Diphosphate + D-4'-Phosphopantothenate (R09379, EC 6.3.2.36). Catalysed by 4-phosphopantoate---beta-alanine ligase: TL18_05735.
  L-Aspartate => beta-Alanine. L-Aspartate <=> beta-Alanine + CO2 (R00489, EC 4.1.1.11). Catalysed by tyrosine decarboxylase / aspartate 1-decarboxylase: TL18_09200.
